One subsystem of EMBL GEMs Nitrospira defluvii, a genome-scale metabolic model of Nitrospira defluvii: 3 reactions and 3 genes.
The model file names no subsystems; reactions are grouped by the subsystem or pathway that their identifiers have in BiGG, VMH, KEGG or MetaCyc, so a group may be only a fragment of its pathway.

- L-2-Amino-3-oxobutanoate + CoA → Acetyl-CoA + Glycine in the cytosol. Glycine C acetyltransferase  irreversible (EC 2.3.1.37), encoded by WP_013250672.1.
- L-Allo-threonine → Acetaldehyde + Glycine in the cytosol. L-allo-Threonine Aldolase (EC 4.1.2.5), encoded by WP_013248744.1.
- L-Threonine → Acetaldehyde + Glycine in the cytosol. Threonine aldolase (EC 4.1.2.5), encoded by WP_013248744.1 or WP_041186793.1.

Genes: WP_013250672.1, WP_013248744.1, WP_041186793.1

Subsystem: Glycine, serine, alanine, and threonine metabolism